DNA damage response > homologous recombination repair (HR) > Smc5-Smc6 complex > NSE5-NSE6 subcomplex > component NSE5
Physcomitrium patens, MapMan bin assignment (MapMan store resource 542)

Identifier: 14.3.4.3.1
Parent bin: DNA damage response > homologous recombination repair (HR) > Smc5-Smc6 complex > NSE5-NSE6 subcomplex

Genes assigned to this bin (1):
- pp3c4_7040v3.1
